Organism: Triticum turgidum
Source: MapMan bin assignment (PLAZA 5.0)

Genes assigned to this bin (5):
TRITD1Av1G227830, TRITD1Bv1G225730, TRITD3Av1G092240, TRITD4Av1G075970, TRITD4Bv1G099080

MapMan bin: Protein homeostasis > proteolysis > serine-type peptidase activities > chloroplast Clp-type protease complex > non-proteolytic core component ClpR
Identifier: 19.4.2.9.2
Parent bin: Protein homeostasis > proteolysis > serine-type peptidase activities > chloroplast Clp-type protease complex
